A KEGG organism pathway
Organism: Jatropha curcas (Barbados nut) (Eukaryotes > Plants > Eudicots > Spurge family)
Derived from the reference map by orthology, which does not show that the pathway is active here.

Reaction sequence 1:
Step 1: D-Fructose 6-phosphate => D-Glucosamine 6-phosphate. L-Glutamine + D-Fructose 6-phosphate <=> L-Glutamate + D-Glucosamine 6-phosphate (R00768, EC 2.6.1.16). Catalysed by glutamine---fructose-6-phosphate transaminase (isomerizing): GFAT (105644888).
Step 2: D-Glucosamine 6-phosphate => N-Acetyl-D-glucosamine 6-phosphate. Acetyl-CoA + D-Glucosamine 6-phosphate <=> CoA + N-Acetyl-D-glucosamine 6-phosphate (R02058, EC 2.3.1.4). Catalysed by glucosamine-phosphate N-acetyltransferase: GNA1 (105629500).
Step 3: N-Acetyl-D-glucosamine 6-phosphate <=> N-Acetyl-alpha-D-glucosamine 1-phosphate (R08193, EC 5.4.2.3). Catalysed by phosphoacetylglucosamine mutase: DRT101 (105642548).
Step 4: N-Acetyl-alpha-D-glucosamine 1-phosphate => UDP-N-acetyl-alpha-D-glucosamine. UTP + N-Acetyl-alpha-D-glucosamine 1-phosphate <=> Diphosphate + UDP-N-acetyl-alpha-D-glucosamine (R00416, EC 2.7.7.23). Catalysed by UDP-N-acetylglucosamine/UDP-N-acetylgalactosamine diphosphorylase: 105641840.

Reaction sequence 2:
Step 1: alpha-D-Glucose => alpha-D-Glucose 6-phosphate. ATP + alpha-D-Glucose <=> ADP + alpha-D-Glucose 6-phosphate (R01786, EC 2.7.1.1). Catalysed by hexokinase: HXK3 (105635349), 105631535, HXK2 (105637848), 105648314.
Step 2: alpha-D-Glucose 6-phosphate <=> D-Glucose 1-phosphate. D-Glucose 1-phosphate <=> alpha-D-Glucose 6-phosphate (R00959, EC 5.4.2.2). Catalysed by phosphoglucomutase: 105634093, PGM (105648538).
Step 3: D-Glucose 1-phosphate <=> UDP-glucose. UTP + D-Glucose 1-phosphate <=> Diphosphate + UDP-glucose (R00289, EC 2.7.7.64, 2.7.7.9). Catalysed by UTP--glucose-1-phosphate uridylyltransferase: 105636149, 105632540; UDP-sugar pyrophosphorylase: USP (105639006).

Reaction sequence 3:
Step 1: UDP-glucose => UDP-glucuronate. UDP-glucose + H2O + 2 NAD+ <=> UDP-glucuronate + 2 NADH + 2 H+ (R00286, EC 1.1.1.22). Catalysed by UDPglucose 6-dehydrogenase: UGD1 (105630529), 105644142, 105640602.
Step 2: UDP-glucuronate => UDP-D-xylose. UDP-glucuronate <=> UDP-D-xylose + CO2 (R01384, EC 4.1.1.35). Catalysed by UDP-glucuronate decarboxylase: UXS6 (105628235), 105642531, 105647880; UDP-apiose/xylose synthase: 105637341.
Step 3: UDP-D-xylose <=> UDP-L-arabinose. UDP-L-arabinose <=> UDP-D-xylose (R01473, EC 5.1.3.5). Catalysed by UDP-arabinose 4-epimerase: MUR4 (105636794), 105641195.

Reaction sequence 4:
Step 1: D-Mannose => D-Mannose 6-phosphate. ATP + D-Mannose <=> ADP + D-Mannose 6-phosphate (R01326, EC 2.7.1.1). Catalysed by hexokinase: HXK3, 105631535, HXK2, 105648314.
Step 2: D-Mannose 6-phosphate <=> D-Mannose 1-phosphate (R01818, EC 5.4.2.8). Catalysed by phosphomannomutase: PMM (105643018).
Step 3: D-Mannose 1-phosphate <=> GDP-mannose. GTP + D-Mannose 1-phosphate <=> Diphosphate + GDP-mannose (R00885, EC 2.7.7.13). Catalysed by mannose-1-phosphate guanylyltransferase: 105632831, CYT1 (105647169), 105640441, 105642237.

Reaction sequence 5:
Step 1: L-Arabinose => beta-L-Arabinose 1-phosphate. ATP + L-Arabinose <=> ADP + beta-L-Arabinose 1-phosphate (R01754, EC 2.7.1.46). Catalysed by L-arabinokinase: 105637445.
Step 2: beta-L-Arabinose 1-phosphate <=> UDP-L-arabinose. UTP + beta-L-Arabinose 1-phosphate <=> Diphosphate + UDP-L-arabinose (R03077, EC 2.7.7.64). Catalysed by UDP-sugar pyrophosphorylase: USP.

Reaction sequence 6:
Step 1: myo-Inositol => D-Glucuronate. myo-Inositol + Oxygen <=> D-Glucuronate + H2O (R01184, EC 1.13.99.1). Catalysed by inositol oxygenase: 105631515, 105637808.
Step 2: D-Glucuronate => D-Glucuronate 1-phosphate. ATP + D-Glucuronate <=> ADP + D-Glucuronate 1-phosphate (R01476, EC 2.7.1.43). Catalysed by glucuronokinase: 105633798.
Step 3: D-Glucuronate 1-phosphate <=> UDP-glucuronate. UTP + D-Glucuronate 1-phosphate <=> Diphosphate + UDP-glucuronate (R01381, EC 2.7.7.64). Catalysed by UDP-sugar pyrophosphorylase: USP.

Reaction sequence 7:
Step 1: L-Fucose => L-Fucose 1-phosphate. ATP + L-Fucose <=> ADP + L-Fucose 1-phosphate (R03161, EC 2.7.1.52). Catalysed by fucokinase / fucose-1-phosphate guanylyltransferase: FKGP (105642816).
Step 2: L-Fucose 1-phosphate <=> GDP-L-fucose. GTP + L-Fucose 1-phosphate <=> Diphosphate + GDP-L-fucose (R01951, EC 2.7.7.30). Catalysed by fucokinase / fucose-1-phosphate guanylyltransferase: FKGP.

Further reactions:
N-Acetyl-alpha-D-galactosamine 1-phosphate <=> UDP-N-acetyl-D-galactosamine. UTP + N-Acetyl-alpha-D-galactosamine 1-phosphate <=> Diphosphate + UDP-N-acetyl-D-galactosamine (R10183, EC 2.7.7.83). Catalysed by UDP-N-acetylglucosamine/UDP-N-acetylgalactosamine diphosphorylase: 105641840.
D-Fructose 6-phosphate <=> D-Mannose 6-phosphate. D-Mannose 6-phosphate <=> D-Fructose 6-phosphate (R00772, EC 5.3.1.8). Catalysed by mannose-6-phosphate isomerase: 105642048.
alpha-D-Galactose 1-phosphate <=> UDP-alpha-D-galactose. UDP-glucose + alpha-D-Galactose 1-phosphate <=> D-Glucose 1-phosphate + UDP-alpha-D-galactose (R00955, EC 2.7.7.12). Catalysed by UDPglucose--hexose-1-phosphate uridylyltransferase: 105632634.
UDP-glucuronate <=> UDP-D-galacturonate (R01385, EC 5.1.3.6). Catalysed by UDP-glucuronate 4-epimerase: GAE1 (105633584), GAE6 (105633141), 105648587, GAE4 (105643135), GAE5 (105645962).
UDP-glucose <=> UDP-alpha-D-galactose (R00291, EC 5.1.3.2). Catalysed by UDP-glucose 4-epimerase: 105645852, 105645662.
Chitin => N-Acetyl-D-glucosamine. Chitin + H2O <=> N-Acetyl-D-glucosamine + Chitin (R01206, EC 3.2.1.14). Catalysed by chitinase: 105636252, 105628293, 105628361, 105633606, 105648383, 105648384, 105638318, 105642912, 105642913, 105650930, 105628359, 110008637; basic endochitinase B: 105628538, 105645410, 105628541.
D-Glucosamine => D-Glucosamine 6-phosphate. ATP + D-Glucosamine <=> ADP + D-Glucosamine 6-phosphate (R01961, EC 2.7.1.1). Catalysed by hexokinase: HXK3, 105631535, HXK2, 105648314.
Chitin => Chitobiose. Chitin + H2O <=> Chitobiose + Chitin (R02334, EC 3.2.1.14). Catalysed by chitinase: 105636252, 105628293, 105628361, 105633606, 105648383, 105648384, 105638318, 105642912, 105642913, 105650930, 105628359, 110008637; basic endochitinase B: 105628538, 105645410, 105628541.
Chitobiose => N-Acetyl-D-glucosamine. Chitobiose + H2O <=> 2 N-Acetyl-D-glucosamine (R00022, EC 3.2.1.52). Catalysed by hexosaminidase: HEXO1 (105634666), HEXO2 (105650313), HEXO3 (105639447).
alpha-D-Glucose 6-phosphate <=> beta-D-Fructose 6-phosphate (R02740, EC 5.3.1.9). Catalysed by glucose-6-phosphate isomerase: PGI1 (105630687), 105633777.
alpha-D-Glucose 6-phosphate <=> D-Fructose 6-phosphate (R13199, EC 5.3.1.9). Catalysed by glucose-6-phosphate isomerase: PGI1, 105633777.
D-Glucose 1-phosphate <=> ADP-glucose. ATP + D-Glucose 1-phosphate <=> Diphosphate + ADP-glucose (R00948, EC 2.7.7.27). Catalysed by glucose-1-phosphate adenylyltransferase: 105630141, APL1 (105631941), 105633826, 105641873, ADG1 (105643445), 105642736.
UDP-glucose => UDP-6-sulfoquinovose. UDP-glucose + Sulfite <=> UDP-6-sulfoquinovose + H2O (R05775, EC 3.13.1.1). Catalysed by UDP-sulfoquinovose synthase: SQD1 (105638141).
UDP-glucuronate => UDP-apiose. UDP-glucuronate <=> UDP-apiose + CO2 (R01386). Catalysed by UDP-apiose/xylose synthase: 105637341.
UDP-D-xylose => 1,4-beta-D-Xylan. UDP-D-xylose + 1,4-beta-D-Xylan <=> UDP + 1,4-beta-D-Xylan (R03928, EC 2.4.2.24). Catalysed by 1,4-beta-D-xylan synthase: CSLD5 (105642579).
1,4-beta-D-Xylan => D-Xylose. D-Xylose + 1,4-beta-D-Xylan <=> 1,4-beta-D-Xylan + H2O (R01433, EC 3.2.1.37). Catalysed by xylan 1,4-beta-xylosidase: 105634254, 105628937, 105629781, 105650775.
UDP-L-arabinose <=> UDP-L-arabinofuranose (R09009, EC 5.4.99.30). Catalysed by reversibly glycosylated polypeptide / UDP-arabinopyranose mutase: 105630570, 105640656, 105648775, RGP1 (105646747).
Arabinan => L-Arabinose. Arabinan + H2O <=> Arabinan + L-Arabinose (R01762, EC 3.2.1.55). Catalysed by alpha-L-arabinofuranosidase: ASD1 (105636188).
GDP-mannose <=> GDP-L-galactose (R00889, EC 5.1.3.18). Catalysed by GDP-D-mannose 3', 5'-epimerase: 105632068.
GDP-mannose <=> GDP-L-gulose (R07672, EC 5.1.3.18). Catalysed by GDP-D-mannose 3', 5'-epimerase: 105632068.
alpha-D-Galactose 1-phosphate <=> UDP-alpha-D-galactose. UTP + alpha-D-Galactose 1-phosphate <=> Diphosphate + UDP-alpha-D-galactose (R00502, EC 2.7.7.64). Catalysed by UDP-sugar pyrophosphorylase: USP.
1-Phospho-alpha-D-galacturonate => D-Galacturonate. ATP + D-Galacturonate <=> ADP + 1-Phospho-alpha-D-galacturonate (R01980, EC 2.7.1.44). Catalysed by galacturonokinase: GALAK (105640085).
UDP-D-galacturonate => Pectin. n UDP-D-galacturonate <=> n UDP + Pectin (R05191, EC 2.4.1.43). Catalysed by alpha-1,4-galacturonosyltransferase: GAUT3 (105630088), GAUT10 (105646994), GAUT11 (105640663), GAUT1 (105643079), GAUT6 (105649891), GAUT4 (105642127), QUA1 (105644357), GAUT9 (105646764), GAUT7 (105649040).
GDP-L-fucose <=> GDP-4-dehydro-6-deoxy-D-mannose. GDP-L-fucose + NADP+ <=> GDP-4-dehydro-6-deoxy-D-mannose + NADPH + H+ (R05692, EC 1.1.1.271). Catalysed by GDP-L-fucose synthase: 105643941.
D-Fructose => D-Fructose 6-phosphate. ATP + D-Fructose <=> ADP + D-Fructose 6-phosphate (R00760, EC 2.7.1.1, 2.7.1.4). Catalysed by hexokinase: HXK3, 105631535, HXK2, 105648314; fructokinase: 105634391, 105628397, 105631054, 105643076, 105638575, 105648537.
alpha-D-Xylose 1-phosphate <=> UDP-D-xylose. UTP + alpha-D-Xylose 1-phosphate <=> Diphosphate + UDP-D-xylose (R01471, EC 2.7.7.64). Catalysed by UDP-sugar pyrophosphorylase: USP.
N-Acetyl-D-galactosamine => N-Acetyl-alpha-D-galactosamine 1-phosphate. N-Acetyl-D-galactosamine + ATP <=> N-Acetyl-alpha-D-galactosamine 1-phosphate + ADP (R08967, EC 2.7.1.157). Catalysed by N-acetylgalactosamine kinase: GALK (105643566).

Other genes on the map:
105629333: NADH--cytochrome b5 reductase 1 [K00326; EC 1.6.2.2]
CBR (105632559): NADH--cytochrome b5 reductase 1 [K00326; EC 1.6.2.2]
105632733: NADH--cytochrome b5 reductase 1-like [K00326; EC 1.6.2.2]
105637494: trifunctional UDP-glucose 4,6-dehydratase/UDP-4-keto-6-deoxy-D-glucose 3,5-epimerase/UDP-4-keto-L-rhamnose-reductase RHM3 [K12450; EC 4.2.1.76]
105641088: trifunctional UDP-glucose 4,6-dehydratase/UDP-4-keto-6-deoxy-D-glucose 3,5-epimerase/UDP-4-keto-L-rhamnose-reductase RHM1 isoform X1 [K12450; EC 4.2.1.76]
NRS/ER (105645896): bifunctional dTDP-4-dehydrorhamnose 3,5-epimerase/dTDP-4-dehydrorhamnose reductase [K12451; EC 5.1.3.-, 1.1.1.-]
105628707: GDP-mannose 4,6 dehydratase 1 [K01711; EC 4.2.1.47]

The pathway described above: Amino sugar and nucleotide sugar metabolism - Jatropha curcas (Barbados nut)
KEGG pathway jcu00520
Class: Metabolism > Glycan biosynthesis and metabolism

Modules complete in this genome:
UDP-Glc biosynthesis, Glc => UDP-Glc (M00549)
UDP-GlcNAc biosynthesis, eukaryotes, Fru-6P => UDP-GlcNAc (M00892)
UDP-L-Ara biosynthesis, L-Ala => UDP-L-Ala (M00998)
UDP-Xyl/L-Ara biosynthesis, UDP-Glc => UDP-Xyl => UDP-L-Ala (M00997)
UDP-GlcA/GalA biosynthesis, UDP-Glc => UDP-GlcA => UDP-GalA (M00999)
UDP-GlcA biosynthesis, myo-inositol => GlcA => UDP-GlcA (M00994)
UDP-GlcNAc biosynthesis, GlcNAc => UDP-GlcNAc (M01003)
GDP-Man biosynthesis, Man => GDP-Man (M01015)
GDP-L-Fuc biosynthesis, L-Fuc => GDP-L-Fuc (M01001)
GDP-Man biosynthesis, Fru-6P => GDP-Man (M01000)
